Glycosphingolipid biosynthesis - globo and isoglobo series - Mus musculus (house mouse)
KEGG pathway mmu00603
Organism: Mus musculus (house mouse) (Eukaryotes > Animals > Mammals > Rodents)
Class: Metabolism > Glycan biosynthesis and metabolism

## Glycosphingolipid biosynthesis, globo-series, LacCer => Gb4Cer (module M00068, complete in this genome)
Step 1: Lactosylceramide => Globotriaosylceramide. UDP-D-galactose + Lactosylceramide <=> UDP + Globotriaosylceramide (R05960, EC 2.4.1.228). Catalysed by lactosylceramide 4-alpha-galactosyltransferase: A4galt (239559).
Step 2: Globotriaosylceramide => Globoside. UDP-N-acetyl-D-galactosamine + Globotriaosylceramide <=> UDP + Globoside (R05962, EC 2.4.1.79). Catalysed by galactosylgalactosylglucosylceramide beta-D-acetylgalactosaminyltransferase: B3galnt1 (26879).

## Further reactions
  Lactosylceramide => iGb3-Cer. UDP-D-galactose + Lactosylceramide <=> UDP + iGb3-Cer (R11320, EC 2.4.1.87). Catalysed by alpha-1,3-galactosyltransferase 2: A3galt2 (215493).
  iGb3-Cer => iGb4-Cer. UDP-N-acetyl-D-galactosamine + iGb3-Cer <=> UDP + iGb4-Cer (R11321, EC 2.4.1.79). Catalysed by galactosylgalactosylglucosylceramide beta-D-acetylgalactosaminyltransferase: B3galnt1.
  iGb4-Cer => (Gal)2 (GalNAc)2 (Glc)1 (Cer)1. UDP-N-acetyl-D-galactosamine + iGb4-Cer <=> UDP + G02977 (R11322, EC 2.4.1.88). Catalysed by globoside alpha-N-acetylgalactosaminyltransferase: Gbgt1 (227671).
  Globotriaosylceramide => Lactosylceramide. H2O + Globotriaosylceramide <=> D-Galactose + Lactosylceramide (R05961, EC 3.2.1.22). Catalysed by alpha-galactosidase: Gla (11605).
  Globoside => Globotriaosylceramide. H2O + Globoside <=> N-Acetyl-D-galactosamine + Globotriaosylceramide (R05963, EC 3.2.1.52). Catalysed by hexosaminidase: Hexa (15211), Hexb (15212).
  Globoside => Galactosylgloboside. UDP-D-galactose + Globoside <=> UDP + Galactosylgloboside (R05964, EC 2.4.1.-). Catalysed by beta-1,3-galactosyltransferase 5: B3galt5 (93961).
  (Gal)4 (GalNAc)1 (Glc)1 (GlcNAc)1 (Cer)1 => (Gal)4 (GalNAc)1 (Glc)1 (GlcNAc)1 (LFuc)1 (Cer)1. GDP-L-fucose + G00103 <=> GDP + G00104 (R05904, EC 2.4.1.152). Catalysed by 4-galactosyl-N-acetylglucosaminide 3-alpha-L-fucosyltransferase: Fut9 (14348).
  Galactosylgloboside => Monosialylgalactosylgloboside. CMP-N-acetylneuraminate + Galactosylgloboside <=> CMP + Monosialylgalactosylgloboside (R05967, EC 2.4.3.2). Catalysed by beta-galactoside alpha-2,3-sialyltransferase (sialyltransferase 4A): St3gal1 (20442); beta-galactoside alpha-2,3-sialyltransferase (sialyltransferase 4B): St3gal2 (20444).
  Monosialylgalactosylgloboside => V3(NeuAc)2-Gb5Cer. Monosialylgalactosylgloboside + CMP-N-acetylneuraminate <=> V3(NeuAc)2-Gb5Cer + CMP (R13175, EC 2.4.3.8). Catalysed by alpha-N-acetylneuraminate alpha-2,8-sialyltransferase (sialyltransferase 8A): St8sia1 (20449).
  Galactosylgloboside => Globo-H. GDP-L-fucose + Galactosylgloboside <=> GDP + Globo-H (R05968, EC 2.4.1.69). Catalysed by galactoside 2-L-fucosyltransferase 1/2: Fut1 (14343), Fut2 (14344), Fut2b (56546).
  Globo-H => Globo-A. Globo-H + UDP-N-acetyl-D-galactosamine <=> Globo-A + UDP (R13171, EC 2.4.1.40). Catalysed by histo-blood group ABO system transferase: Abo (80908).
  Globo-H => Globo-B. Globo-H + UDP-D-galactose <=> Globo-B + UDP (R13172, EC 2.4.1.37). Catalysed by histo-blood group ABO system transferase: Abo.
  Globoside => Forssman antigen. UDP-N-acetyl-D-galactosamine + Globoside <=> UDP + Forssman antigen (R05965, EC 2.4.1.88). Catalysed by globoside alpha-N-acetylgalactosaminyltransferase: Gbgt1.
  Forssman antigen => Globoside. H2O + Forssman antigen <=> N-Acetyl-D-galactosamine + Globoside (R05966, EC 3.2.1.49). Catalysed by alpha-N-acetylgalactosaminidase: Naga (17939).
  Globoside => IV4-alpha-Gal-Gb4Cer. UDP-D-galactose + Globoside <=> UDP + IV4-alpha-Gal-Gb4Cer (R11376, EC 2.4.1.228). Catalysed by lactosylceramide 4-alpha-galactosyltransferase: A4galt.
  IV4-alpha-Gal-Gb4Cer => NORint. UDP-N-acetyl-D-galactosamine + IV4-alpha-Gal-Gb4Cer <=> UDP + NORint (R11379, EC 2.4.1.79). Catalysed by galactosylgalactosylglucosylceramide beta-D-acetylgalactosaminyltransferase: B3galnt1.
  NORint => NOR2 antigen. UDP-D-galactose + NORint <=> UDP + NOR2 antigen (R11377, EC 2.4.1.228). Catalysed by lactosylceramide 4-alpha-galactosyltransferase: A4galt.

## Compounds on the reference map, across all species
Lactosylceramide; Globotriaosylceramide; Globoside; Forssman antigen; IV3GalNAcb-Gb4Cer; Galactosylgloboside; Monosialylgalactosylgloboside; Globo-H; V3(NeuAc)2-Gb5Cer; (Gal)3 (GalNAc)1 (Glc)1 (Neu5Ac)2 (Cer)1; (Gal)3 (GalNAc)1 (Glc)1 (GlcNAc)1 (Cer)1; (Gal)4 (GalNAc)1 (Glc)1 (GlcNAc)1 (Cer)1; (Gal)4 (GalNAc)1 (Glc)1 (GlcNAc)1 (LFuc)1 (Cer)1; GalGb3Cer; (Gal)4 (Glc)1 (Cer)1; (Gal)5 (Glc)1 (Cer)1; Disialosylglobopentaosylceramide; iGb4-Cer; iGb3-Cer; Globo-A; (Gal)2 (GalNAc)2 (Glc)1 (Cer)1; IV4-alpha-Gal-Gb4Cer; NORint; NOR2 antigen; Globo-B

## Modules complete in this genome
  Glycosphingolipid biosynthesis, globo-series, LacCer => Gb4Cer (M00068)

## Related pathways
  Sphingolipid metabolism

## References
  Saito S et al. Human alpha2,3-sialyltransferase (ST3Gal II) is a stage-specific embryonic antigen-4 synthase. J Biol Chem 278:26474-9 (2003) doi:10.1074/jbc.M213223200
  Zhou D et al. The beta 1,3-galactosyltransferase beta 3GalT-V is a stage-specific embryonic antigen-3 (SSEA-3) synthase. J Biol Chem 275:22631-4 (2000) doi:10.1074/jbc.C000263200
  Kojima Y et al. Molecular cloning of globotriaosylceramide/CD77 synthase, aglycosyltransferase that initiates the synthesis of globo seriesglycosphingolipids. J Biol Chem 275:15152-6 (2000) doi:10.1074/jbc.M909620199
  Keusch JJ et al. Cloning of Gb3 synthase, the key enzyme in globo-series glycosphingolipidsynthesis, predicts a family of alpha 1, 4-glycosyltransferases conservedin plants, insects, and mammals. J Biol Chem 275:25315-21 (2000) doi:10.1074/jbc.M002630200
  Keusch JJ et al. Expression cloning of a new member of the ABO blood group glycosyltransferases, iGb3 synthase, that directs the synthesis of isoglobo-glycosphingolipids. J Biol Chem 275:25308-14 (2000) doi:10.1074/jbc.M002629200
